Sphingolipid metabolism - Geomonas oryzisoli
KEGG pathway ger00600
Organism: Geomonas oryzisoli (Prokaryotes > Bacteria > Thermodesulfobacteriota > Geomonas)
Derived from the reference map by orthology, which does not show that the pathway is active here.
Only part of this genome's gene assignments is listed here.
Class: Metabolism > Lipid metabolism

[Reactions]
* N-Acylsphingosine => Glucosylceramide. UDP-glucose + N-Acylsphingosine <=> UDP + Glucosylceramide (R01497, EC 2.4.1.80). Catalysed by ceramide glucosyltransferase: hpnI (KP004_03740).
